# RNA processing > pre-mRNA splicing > spliceosome-associated non-snRNP factor activities

Organism: Schrenkiella parvula
Source: MapMan bin assignment (PLAZA 5.0)

RNA processing > pre-mRNA splicing > spliceosome-associated non-snRNP factor activities > splicing factor (SR30/34) (3):
Sp1g01820, Sp1g07720, Sp6g02340

RNA processing > pre-mRNA splicing > spliceosome-associated non-snRNP factor activities > SMU splicing factor complex (2):
- Sp4g07340
- Sp5g28910

RNA processing > pre-mRNA splicing > spliceosome-associated non-snRNP factor activities > splicing factor (SCL28/30/33) (5):
Sp1g40970, Sp3g10200, Sp3g11780, Sp5g07010, Sp6g25570

RNA processing > pre-mRNA splicing > spliceosome-associated non-snRNP factor activities > splicing factor (RS31/40/41) (4):
- Sp7g23520
- Sp4g28660
- Sp6g14290
- Sp5g01510

RNA processing > pre-mRNA splicing > spliceosome-associated non-snRNP factor activities > splicing factor (RSZ21/22) (3):
Sp1g21210 Sp4g03580 Sp7g29410

RNA processing > pre-mRNA splicing > spliceosome-associated non-snRNP factor activities > splicing factor (RSZ32/33) (4):
- Sp3g07940
- Sp4g19660
- Sp5g08840
- Sp6g39870

RNA processing > pre-mRNA splicing > spliceosome-associated non-snRNP factor activities > splicing factor (NSR) (2):
Sp1g18870, Sp5g32060

RNA processing > pre-mRNA splicing > spliceosome-associated non-snRNP factor activities > splicing factor (PTB) (2):
Sp3g00970, Sp6g15360

RNA processing > pre-mRNA splicing > spliceosome-associated non-snRNP factor activities > splicing regulatory kinase (PRP4K) (1):
Sp2g15070

RNA processing > pre-mRNA splicing > spliceosome-associated non-snRNP factor activities > splicing factor (SLU7) (4):
SpUn0641_0020, Sp5g18770, SpUn0003_0030, Sp7g18290

Identifier: 16.2.6
Parent bin: RNA processing > pre-mRNA splicing
Child terms with annotated genes: RNA processing > pre-mRNA splicing > spliceosome-associated non-snRNP factor activities > splicing factor (SR30/34) (3); RNA processing > pre-mRNA splicing > spliceosome-associated non-snRNP factor activities > SMU splicing factor complex (2); RNA processing > pre-mRNA splicing > spliceosome-associated non-snRNP factor activities > splicing factor (SCL28/30/33) (5); RNA processing > pre-mRNA splicing > spliceosome-associated non-snRNP factor activities > splicing factor (RS31/40/41) (4); RNA processing > pre-mRNA splicing > spliceosome-associated non-snRNP factor activities > splicing factor (RSZ21/22) (3); RNA processing > pre-mRNA splicing > spliceosome-associated non-snRNP factor activities > splicing factor (RSZ32/33) (4); RNA processing > pre-mRNA splicing > spliceosome-associated non-snRNP factor activities > splicing factor (NSR) (2); RNA processing > pre-mRNA splicing > spliceosome-associated non-snRNP factor activities > splicing factor (PTB) (2); RNA processing > pre-mRNA splicing > spliceosome-associated non-snRNP factor activities > splicing regulatory kinase (PRP4K) (1); RNA processing > pre-mRNA splicing > spliceosome-associated non-snRNP factor activities > splicing factor (SLU7) (4)
